One subsystem of 16bestgem Undaria pinnatifida, a genome-scale metabolic model of Undaria pinnatifida: 3 reactions and 9 genes.

1. RXN-16112
   (7Z,10Z,13Z,16Z)-3-oxodocosatetraenoyl-CoA + NADPH + H+ => (3R,7Z,10Z,13Z,16Z)-3-hydroxydocosatetraenoyl-CoA + NADP+  (cytosol)
   Genes: (UNPIN0238CG0120 and UNPIN0238CG0130) or (UNPIN0223CG0030) or (UNPIN0223CG0020) or (UNPIN0253CG0310)

2. RXN-16113
   (3R,7Z,10Z,13Z,16Z)-3-hydroxydocosatetraenoyl-CoA => (2E,7Z,10Z,13Z,16Z)-docosapentaenoyl-CoA + H2O  (cytosol)
   Genes: (UNPIN2912CG0030) or (UNPIN0567CG0010)

3. RXN-16114
   (2E,7Z,10Z,13Z,16Z)-docosapentaenoyl-CoA + NADPH + H+ => adrenoyl-CoA + NADP+  (cytosol)
   Genes: (UNPIN0419CG0050) or (UNPIN0131CG0130)

Subsystem: (4Z,7Z,10Z,13Z,16Z)-docosa-4,7,10,13,16-pentaenoate biosynthesis II (4-desaturase)